Path2Models BMID000000140865: Isoquinoline alkaloid biosynthesis
Organism: Methanocaldococcus sp. (strain FS406-22)
4 reactions and 4 genes.
The model assigns no subsystems; reactions are grouped by the KEGG pathway of their KEGG reaction, so a group may be only a fragment of its pathway. Arrows are two-way because the pipeline did not curate directions.

reaction | equation | compartment | EC | gene rule | PMID
3,4-Dihydroxy-L-phenylalanine carboxy-lyase | H(+) + L-dopa zwitterion <-> CO(2) + dopamine | intracellular | 4.1.1.25, 4.1.1.28 | mfnA [MFS40622_0455] | -
L-tyrosine carboxy-lyase (tyramine-forming) | H(+) + L-tyrosine zwitterion <-> CO(2) + tyramine | intracellular | 4.1.1.25, 4.1.1.28 | mfnA [MFS40622_0455] | -
L-tyrosine:2-oxoglutarate aminotransferase | 2-oxoglutarate + L-tyrosine zwitterion <-> 3-(4-hydroxyphenyl)pyruvate + L-glutamate | intracellular | 2.6.1.1, 2.6.1.5, 2.6.1.57, 2.6.1.9 | MFS40622_RS00345 [MFS40622_0068] or MFS40622_RS07540 [MFS40622_1497] or hisC [MFS40622_1207] | -
L-Tyrosine:oxygen oxidoreductase (deaminating) | H(+) + H2O + dioxygen + L-tyrosine zwitterion <-> H(+) + NH4(+) + 3-(4-hydroxyphenyl)pyruvate + hydrogen peroxide | intracellular | 1.4.3.2 | MFS40622_RS00345 [MFS40622_0068] or hisC [MFS40622_1207] or MFS40622_RS07540 [MFS40622_1497] | -

Genes: mfnA, MFS40622_RS00345, MFS40622_RS07540, hisC